16S rRNA modification in Legionella micdadei ATCC 33218

Genome GCF_000953635.1 (Gammaproteobacteria); 11 of 16 orthologous groups present.

- RsmA, 16S rRNA A1518 and A1519 N6-dimethyltransferase RsmA/KsgA/DIM1 (COG0030; EC 2.1.1.182): LMI_RS14365 (WP_045100815.1, 256 aa)
- RsmB, 16S rRNA C967 or C1407 C5-methylase, RsmB/RsmF family (COG0144; EC 2.1.1.176): LMI_RS01605 (WP_045098249.1, 426 aa)
- RsmD, 16S rRNA G966 N2-methylase RsmD (COG0742; EC 2.1.1.171): LMI_RS04340 (WP_045098697.1, 238 aa), LMI_RS12925 (WP_045100157.1, 183 aa)
- RsmE, 16S rRNA U1498 N3-methylase RsmE (COG1385; EC 2.1.1.193): LMI_RS14550 (WP_045100429.1, 242 aa)
- RsmG, 16S rRNA G527 N7-methylase RsmG (COG0357; EC 2.1.1.170): LMI_RS00475 (WP_045098053.1, 208 aa)
- RmsH, 16S rRNA C1402 N4-methylase RsmH (COG0275; EC 2.1.1.199): LMI_RS05370 (WP_045098877.1, 308 aa)
- RsmI, 16S rRNA C1402 (ribose-2'-O) methylase RsmI (COG0313; EC 2.1.1.198): LMI_RS14680 (WP_045100450.1, 283 aa)
- RimM, 16S rRNA maturation factor RimM (COG0806): LMI_RS02670 (WP_045098422.1, 169 aa)
- RsuA, 16S rRNA U516 or 23S rRNA U2605 pseudouridylate synthase RsuA (COG1187; EC 5.4.99.19): LMI_RS08265 (WP_045099375.1, 246 aa), LMI_RS09630 (WP_045099612.1, 181 aa)
- YbeY, 16S rRNA maturation RNase YbeY (COG0319): LMI_RS08310 (WP_045099383.1, 158 aa)
- RlmE, 16S rRNA U1369 methylase RlmE/FtsJ (COG0293): LMI_RS01045 (WP_045098149.1, 206 aa)
Not found in this genome: RsmC (COG2813), IMP4 (COG2136), Nop10 (COG2260), Tsr3 (COG2042), GAR1 (COG3277)
